# LOC105159270 targets

Organism: Sesamum indicum
Source: PlantRegMap
Method: promoter scan with the factor's binding motif, no further support

Genes with the motif in their promoter (915):
LOC105164536, LOC105176552, LOC105179114, LOC105155996, LOC105176322, LOC105158260, LOC105157814, TRNAL-UAG, LOC105171506, LOC105158450, LOC105177942, LOC105157816, LOC105172906, LOC105177655, LOC105163240, LOC105179176, LOC105172955, LOC105173991, LOC105161755, LOC105176704, LOC105173478, LOC105179137, LOC105165519, LOC105156282, LOC105164370,
LOC105173422, LOC105156852, LOC105173326, LOC105176695, LOC105173239, LOC105164167, LOC105172904, LOC105159012, LOC105173106, LOC105172492, LOC105162794, LOC105170449, LOC105156057, LOC105158293, LOC105168431, LOC105166709, LOC105160507, LOC105179980, LOC105160562, LOC105172926, LOC105173528, LOC105163360, LOC105165370, LOC105166722, LOC105156051,
LOC105180061, LOC105165092, LOC105161958, LOC105167811, LOC105156909, LOC105155263, LOC105177856, LOC105172687, LOC105167997, LOC105166758, LOC105168175, LOC105168970, LOC105160663, LOC105170073, LOC105167344, LOC105157694, LOC105172324, LOC105164901, LOC105165636, LOC105172974, LOC105159199, LOC105161883, LOC105158074, LOC105173582, LOC105159754,
LOC105170043, LOC105159060, LOC105165968, LOC105177841, LOC105164793, LOC105174747, LOC105178189, LOC105170862, LOC105171070, LOC105157719, LOC105177438, LOC105160297, LOC105169049, LOC105166764, LOC105173464, LOC105156550, LOC105156044, LOC105179256, LOC105164101, LOC105167221, LOC105173597, LOC105172440, LOC105161673, LOC105163057, LOC105156800,
LOC105158318, LOC105177209, LOC105158546, LOC105164708, LOC105174586, LOC105177373, LOC105166795, LOC105158970, LOC105162673, LOC105170415, LOC105172322, LOC105172746, LOC105165265, LOC105170256, LOC105159660, LOC105159361, LOC105175885, LOC105173786, LOC105174052, LOC105161965, LOC105178088, LOC105157205, LOC105164666, LOC105166617, LOC105178197,
LOC105169064, LOC105163364, LOC105172792, LOC105171809, LOC105164001, LOC105174815, LOC105155978, LOC105176057, LOC105175734, LOC105174851, LOC105168515, LOC105159424, LOC105176763, LOC105170777, LOC105174765, LOC105179927, LOC105158458, LOC105177029, LOC105174823, LOC105178432, LOC105156998, LOC105158815, LOC105178550, LOC105176519, LOC105162388,
LOC105167711, LOC105174795, LOC105165487, LOC105162039, LOC105169826, LOC105177582, LOC105169630, LOC105164148, LOC105166395, LOC105177092, LOC105169671, LOC105179098, LOC105163035, LOC105166437, LOC105172448, LOC105164575, LOC105179716, LOC105168478, LOC105156461, LOC105159168, LOC105179171, LOC105155604, LOC105175582, LOC105169649, LOC105160430,
LOC105169263, LOC105177054, LOC105161144, LOC105163236, LOC105177966, LOC105179116, LOC105164527, LOC105179987, LOC105174531, LOC105163663, LOC105169592, LOC105166736, LOC105175013, LOC105170665, LOC105175152, LOC105172678, LOC105160081, LOC105179790, LOC105173929, LOC105167049, LOC105178404, LOC105159212, LOC105163682, LOC105167279, LOC105171066,
LOC105167562, LOC105166413, LOC105163376, LOC105156342, LOC105173665, LOC105159647, LOC105166481, LOC105162153, LOC105176638, LOC105163798, LOC105161648, LOC105174571, LOC105156718, LOC105162615, LOC105171100, LOC105162882, LOC105163186, LOC105159296, LOC105179059, LOC105174401, LOC105165036, LOC105178615, LOC105170015, LOC105168062, LOC105172116,
LOC105174749, LOC105177926, LOC105155348, LOC105178036, LOC105180248, LOC105159311, LOC105178703, LOC105168997, LOC105159684, LOC105168821, LOC105160795, LOC105170594, LOC105175489, LOC105160621, LOC105166254, LOC105158692, LOC105172392, LOC105174966, LOC105168614, LOC105165756, LOC105160082, LOC105170995, LOC105164190, LOC105160539, LOC105174227,
LOC105161771, LOC105162960, LOC105168301, LOC105166329, LOC105157158, LOC105158196, LOC105170758, LOC105158880, LOC105162344, LOC105174977, LOC105172325, LOC105174415, LOC105162833, LOC105166233, LOC105178857, LOC105169921, LOC105167011, LOC105174882, LOC105173717, LOC105160424, LOC105158047, LOC105179926, LOC105168870, LOC105169205, LOC105179812,
LOC105173767, LOC105175529, LOC105167713, LOC105157737, LOC105178350, LOC105165049, LOC105172555, LOC105167816, LOC105175032, LOC105160309, LOC105173034, LOC105166079, LOC105160828, LOC105171546, LOC105168671, LOC105175011, LOC105178861, LOC105172765, LOC105170953, LOC105155609, LOC105170384, LOC105175944, LOC105159630, LOC105172323, LOC105170296,
LOC105165258, LOC105175640, LOC105169596, LOC105177568, LOC105173532, LOC105178688, LOC105170495, LOC105173688, LOC105164453, LOC105163062, LOC105170918, LOC105166494, LOC105159552, LOC105160107, LOC105179831, LOC105174502, LOC105179091, LOC105162200, LOC105172721, LOC105156989, TRNAG-GCC, LOC105168539, LOC105178881, LOC105160786, LOC105160376,
LOC105172645, LOC105163347, LOC105160922, LOC105162049, LOC105172785, LOC105175000, LOC105171669, LOC105164634, LOC105162754, LOC105157736, LOC105157986, LOC105165528, LOC105161229, LOC105157628, LOC105178930, LOC105172954, LOC105164512, LOC105176981, LOC105167635, LOC105178289, LOC105161703, LOC105164502, LOC105169787, LOC105161593, LOC105169508,
LOC105172481, LOC105175716, LOC105165927, LOC105174209, LOC105161110, LOC105159429, LOC105173847, LOC105164383, LOC105155826, LOC105173159, LOC105169104, LOC105165066, LOC105174978, LOC105178277, LOC105155611, LOC105164139, LOC105155889, LOC105179896, LOC105156019, LOC105157123, LOC105157627, LOC105172071, LOC105178633, LOC105156140, LOC105175059,
LOC105160853, LOC105171851, LOC105164531, LOC105176718, LOC105163137, LOC105163445, LOC105157032, LOC105176759, LOC105176599, LOC105176845, LOC105157462, LOC105155967, LOC105168495, LOC105171094, LOC105178312, LOC105171881, LOC105157697, LOC105175068, LOC105168587, LOC105164165, LOC105176146, LOC105163073, LOC105166242, LOC105163623, LOC105161295,
LOC105158963, LOC105156273, LOC105160404, LOC105178307, LOC105179434, LOC105170650, LOC105160592, LOC105174681, LOC105160312, LOC105178513, LOC105177673, LOC105169182, LOC105162538, LOC105168999, LOC105155712, LOC105169702, LOC105158281, LOC105179612, LOC105165371, LOC105166908, LOC105170264, LOC105157293, LOC105178309, LOC105173709, LOC105178599,
LOC105179056, LOC105172575, LOC105177330, LOC105176746, LOC105177879, LOC105179950, LOC105166867, LOC105168662, LOC105162026, LOC105158558, LOC105161097, LOC105179214, TRNAW-CCA, LOC105176947, LOC105166360, LOC105178466, LOC105158877, LOC105155976, LOC105165897, LOC105155724, LOC105160725, LOC105167036, LOC105174769, LOC105173473, LOC105173052,
LOC105165368, LOC105157440, LOC105167677, LOC105179131, LOC105167491, LOC105171518, TRNAT-AGU, LOC105179454, LOC105173785, LOC105179307, LOC105163697, LOC105172643, LOC105172346, LOC105170883, LOC105165191, LOC105158425, LOC105165314, LOC105175683, LOC105155999, LOC105177800, LOC105156796, LOC105166097, LOC105158028, LOC105161352, LOC105159813,
LOC105174833, LOC105161065, LOC105173941, LOC105162090, LOC105161576, LOC105180082, LOC105176307, LOC105162956, LOC105178336, LOC105171908, LOC105160652, LOC105169700, LOC105173386, LOC105175955, LOC105157592, LOC105178525, LOC105162806, LOC105170205, LOC105158523, LOC105176389, LOC105168860, LOC105160900, LOC105179168, LOC105175297, LOC105156691,
LOC105158749, LOC105161934, LOC105169839, LOC105166734, LOC105156488, LOC105168787, LOC105164956, LOC105174100, LOC105174268, LOC105162008, LOC105166696, LOC105172827, LOC105167674, LOC105175132, LOC105158082, LOC105157230, LOC105171257, LOC105167652, LOC105168678, LOC105175521, LOC105168492, LOC105166979, LOC105177133, LOC105156705, LOC105160831,
LOC105167008, LOC105158302, LOC105175645, LOC105159242, LOC105171993, LOC105179348, LOC105166263, LOC105164202, LOC105163209, LOC105163895, TRNAV-CAC, LOC105177122, LOC105179590, LOC105177912, LOC105166602, LOC105165861, LOC105159893, LOC105164866, LOC105159138, LOC105162815, LOC105170037, LOC105165976, LOC105180265, LOC105156835, LOC105167885,
LOC105169769, LOC105160640, LOC105172306, LOC105172458, LOC105178031, LOC105179775, LOC105167630, LOC105156921, LOC105159356, LOC105160357, LOC105160794, LOC105166179, LOC105164474, LOC105155674, LOC105161868, LOC105180097, LOC105160523, LOC105159782, LOC105172999, TRNAP-AGG, LOC105170179, LOC105173322, LOC105177826, LOC105177407, LOC105176697,
LOC105176246, LOC105169460, LOC105171092, LOC105161008, LOC105167773, LOC105163685, LOC105175014, LOC105175845, LOC105171298, LOC105180013, LOC105174139, LOC105160385, LOC105178288, LOC105158657, LOC105169308, LOC105172510, LOC105161901, LOC105169464, LOC105169510, LOC105178768, LOC105172520, LOC105179819, LOC105176069, LOC105162495, LOC105177337,
LOC105163612, LOC105162181, LOC105175726, LOC105159866, LOC105160791, LOC105177645, LOC105165192, LOC105159090, LOC105174756, LOC105174839, LOC105178102, LOC105173107, LOC105169902, LOC105177636, LOC105171399, LOC105172971, LOC105167147, LOC105158748, LOC105171133, LOC105176414, LOC105176211, LOC105168102, LOC105158803, LOC105175091, LOC105157730,
LOC105176842, LOC105177368, LOC105164401, LOC105162306, LOC105165723, LOC105166538, LOC105169757, LOC105170668, LOC105155426, LOC105178179, LOC105158309, LOC105159241, LOC105179835, LOC105179568, LOC105163241, LOC105162812, LOC105162974, LOC105170468, LOC105178147, LOC105168924, LOC105160549, LOC105165245, LOC105177456, LOC105156264, LOC105173490,
LOC105175671, LOC105158024, LOC105170280, LOC105174812, LOC105177129, LOC105166828, LOC105175857, LOC105165312, LOC105163061, LOC105158506, LOC105167415, LOC105178903, LOC105160941, LOC105175388, LOC105165853, LOC105169120, LOC105161334, LOC105167367, LOC105158046, LOC105170809, LOC105174670, LOC105167013, LOC105161667, LOC105158358, LOC105161084,
LOC105159551, LOC105167477, LOC105167077, LOC105172154, LOC105155697, LOC105170908, LOC105158041, LOC105160043, LOC105171171, LOC105169644, LOC105157541, LOC105157751, LOC105158208, LOC105173121, LOC105168054, LOC105155912, LOC105173548, LOC105165115, LOC105157317, LOC105164766, LOC105175926, LOC105162155, LOC105177437, LOC105167043, LOC105160092,
LOC105166113, LOC105179805, LOC105166153, LOC105179637, LOC105173749, LOC105167093, LOC105167234, LOC105165804, LOC105172288, LOC105166323, LOC105170466, LOC105163931, LOC105179415, LOC105162761, LOC105170477, LOC105169314, LOC105179849, LOC105174320, LOC105164714, LOC105167048, LOC105164774, LOC105156713, LOC105170689, LOC105158825, LOC105168180,
LOC105166509, LOC105167384, LOC105174728, LOC105155960, LOC105156115, LOC105175707, LOC105176969, LOC105162578, LOC105163544, LOC105178339, LOC105158248, LOC105158104, LOC105163323, LOC105162436, LOC105173161, LOC105174881, LOC105174974, LOC105179090, LOC105176940, LOC105164618, LOC105165319, LOC105169772, LOC105176194, LOC105157071, LOC105155708,
LOC105167886, LOC105162224, LOC105173750, LOC105157643, LOC105159494, LOC105164818, LOC105177907, LOC105178793, LOC105155997, LOC105167379, LOC105165942, LOC105171946, LOC105161882, LOC105164640, LOC105177683, LOC105180198, LOC105161112, LOC105175859, LOC105179861, LOC105169135, LOC105174873, LOC105157099, LOC105177139, LOC105180358, LOC105170834,
LOC105173789, LOC105169815, LOC105162635, LOC105166968, LOC105178628, LOC105171199, LOC105163532, LOC105158382, LOC105172572, LOC105167225, LOC105166041, LOC105179840, LOC105156327, TRNAA-UGC, LOC105169627, LOC105160512, LOC105179678, LOC105165657, LOC105171276, LOC105178557, LOC105175448, LOC105171040, LOC105158171, LOC105174309, LOC105166244,
LOC105168099, LOC105171501, LOC105166976, LOC105172513, LOC105163292, LOC105175854, LOC105172425, LOC105162513, LOC105176501, LOC105168975, LOC105177090, LOC105170316, LOC105169154, LOC105164586, LOC105156633, LOC105174142, LOC105163806, LOC105174053, LOC105158656, LOC105164833, LOC105179183, LOC105172424, LOC105168267, LOC105174456, LOC105158991,
LOC105159439, LOC105170684, LOC105161116, LOC105178352, LOC105156536, LOC105166101, LOC105156328, LOC105169990, LOC105168010, LOC105166430, LOC105174346, LOC105158580, LOC105175912, LOC105170693, LOC105156769, LOC105159136, LOC105164996, LOC105179412, LOC105158308, LOC105179169, LOC105169146, LOC105158875, LOC105159864, LOC105167637, LOC105169128,
LOC105164942, LOC105173579, LOC105158836, LOC105156292, LOC105170552, LOC105167667, LOC105156609, LOC105179078, LOC105176443, LOC105178959, LOC105163274, LOC105169430, LOC105157919, LOC105156574, LOC105162050, LOC105179934, LOC105177784, LOC105170152, LOC105177408, LOC105168160, LOC105178917, LOC105175562, LOC105157047, LOC105171630, LOC105164564,
LOC105167876, LOC105156848, LOC105157602, LOC105178238, LOC105156263, LOC105172996, LOC105173152, LOC105155952, LOC105172961, LOC105178109, LOC105161860, LOC105169076, LOC105161928, LOC105159995, LOC105156837, LOC105177713, LOC105177590, LOC105166729, LOC105171188, LOC105172385, LOC105176189, LOC105172080, LOC105177623, LOC105179031, LOC105177692,
LOC105160949, LOC105167046, LOC105165348, LOC105175402, LOC105179258, LOC105164488, LOC105158306, LOC105163934, LOC105173122, LOC105167003, LOC105162095, LOC105174847, LOC105179470, LOC105166454, LOC105161523

Product: bZIP transcription factor 16
